Trehalose biosynthesis in Euzebya pacifica

Class: Glycan biosynthesis. Proteins placed by automatic annotation (unreviewed entries).

Member: trehalose-phosphatase (EC 3.1.3.12). Genes: DVS28_a2159 (A0A346XX95)
  alpha,alpha-trehalose 6-phosphate + H2O = alpha,alpha-trehalose + phosphate [RHEA:23420]
Other members. Genes: DVS28_a2337 (A0A346XXS2)
